Heme O biosynthesis in Humisphaera borealis

Class: Porphyrin-containing compound metabolism. Proteins placed by automatic annotation (unreviewed entries).

Sub-pathway: heme O from protoheme
Step 1 of 1: heme o synthase (EC 2.5.1.141). Genes: cyoE (IPV69_08160, A0A7M2X0P5)
  heme b + (2E,6E)-farnesyl diphosphate + H2O = Fe(II)-heme o + diphosphate [RHEA:28070]
